A KEGG organism pathway
Organism: Caldicellulosiruptor acetigenus 6A (Prokaryotes > Bacteria > other Bacillota > Caldicellulosiruptor)
Derived from the reference map by orthology, which does not show that the pathway is active here.

Reactions
Selenohomocysteine => L-Selenomethionine. Selenohomocysteine + 5-Methyltetrahydropteroyltri-L-glutamate <=> L-Selenomethionine + Tetrahydropteroyltri-L-glutamate (R09365, EC 2.1.1.13, 2.1.1.14). Catalysed by 5-methyltetrahydropteroyltriglutamate--homocysteine methyltransferase: Calla_0274; methionine synthase / methylenetetrahydrofolate reductase (NADH): Calla_2065.
L-Selenomethionine => Selenomethionyl-tRNA(Met). ATP + L-Selenomethionine + tRNA(Met) <=> AMP + Diphosphate + Selenomethionyl-tRNA(Met) (R04773, EC 6.1.1.10). Catalysed by methionyl-tRNA synthetase: Calla_2081.
Selenite => Hydrogen selenide. Hydrogen selenide + 3 NADP+ + 3 H2O <=> Selenite + 3 NADPH + 5 H+ (R03596, EC 1.8.1.9). Catalysed by thioredoxin reductase (NADPH): Calla_2256.
Methylselenic acid => Methaneselenol. 2 NADPH + 2 H+ + Methylselenic acid <=> 2 NADP+ + 2 H2O + Methaneselenol (R09372, EC 1.8.1.9). Catalysed by thioredoxin reductase (NADPH): Calla_2256.

The pathway described above: Selenocompound metabolism - Caldicellulosiruptor acetigenus 6A
KEGG pathway clc00450
Class: Metabolism > Metabolism of other amino acids
